Riboflavin biosynthesis in Dietzia timorensis

Class: Cofactor biosynthesis. Proteins placed by automatic annotation (unreviewed entries).

Sub-pathway: 2-hydroxy-3-oxobutyl phosphate from D-ribulose 5-phosphate
Step 1 of 1: 3,4-dihydroxy-2-butanone-4-phosphate synthase (EC 4.1.99.12); GTP cyclohydrolase II (EC 3.5.4.25). Genes: ribBA (BJL86_1709, A0A173LJM8)
  D-ribulose 5-phosphate = (2S)-2-hydroxy-3-oxobutyl phosphate + formate + H(+) [RHEA:18457]
  GTP + 4 H2O = 2,5-diamino-6-hydroxy-4-(5-phosphoribosylamino)-pyrimidine + formate + 2 phosphate + 3 H(+) [RHEA:23704]

Sub-pathway: 5-amino-6-(D-ribitylamino)uracil from GTP
Step 2 of 4: diaminohydroxyphosphoribosylaminopyrimidine deaminase (EC 3.5.4.26); 5-amino-6-(5-phosphoribosylamino)uracil reductase (EC 1.1.1.193). Genes: BJL86_1711 (A0A173LMG7)
  2,5-diamino-6-hydroxy-4-(5-phosphoribosylamino)-pyrimidine + H2O + H(+) = 5-amino-6-(5-phospho-D-ribosylamino)uracil + NH4(+) [RHEA:21868]
  5-amino-6-(5-phospho-D-ribitylamino)uracil + NADP(+) = 5-amino-6-(5-phospho-D-ribosylamino)uracil + NADPH + H(+) [RHEA:17845]

Sub-pathway: riboflavin from 2-hydroxy-3-oxobutyl phosphate and 5-amino-6-(D-ribitylamino)uracil
Step 1 of 2: 6,7-dimethyl-8-ribityllumazine synthase (EC 2.5.1.78). Genes: ribH (BJL86_1708, A0A173LLK2)
  (2S)-2-hydroxy-3-oxobutyl phosphate + 5-amino-6-(D-ribitylamino)uracil = 6,7-dimethyl-8-(1-D-ribityl)lumazine + phosphate + 2 H2O + H(+) [RHEA:26152]
